Isopentenyl diphosphate biosynthesis via DXP pathway in Corynebacterium falsenii

Class: Isoprenoid biosynthesis. Proteins placed by automatic annotation (unreviewed entries).

Sub-pathway: isopentenyl diphosphate from 1-deoxy-D-xylulose 5-phosphate
Step 1 of 6: 1-deoxy-D-xylulose-5-phosphate reductoisomerase (EC 1.1.1.267). Genes: dxr (D3M95_06520, A0A418Q7P5)
  2-C-methyl-D-erythritol 4-phosphate + NADP(+) = 1-deoxy-D-xylulose 5-phosphate + NADPH + H(+) [RHEA:13717]
Step 2 of 6: 2-C-methyl-D-erythritol 4-phosphate cytidylyltransferase (EC 2.7.7.60). Genes: ispD (D3M95_10200, A0A418Q527)
  2-C-methyl-D-erythritol 4-phosphate + CTP + H(+) = 4-CDP-2-C-methyl-D-erythritol + diphosphate [RHEA:13429]
Step 3 of 6: 4-(cytidine 5'-diphospho)-2-C-methyl-D-erythritol kinase (EC 2.7.1.148). Genes: ispE (D3M95_00190, A0A418Q9M8)
  4-CDP-2-C-methyl-D-erythritol + ATP = 4-CDP-2-C-methyl-D-erythritol 2-phosphate + ADP + H(+) [RHEA:18437]
Step 4 of 6: 2-C-methyl-D-erythritol 2,4-cyclodiphosphate synthase (EC 4.6.1.12). Genes: ispF (D3M95_10205, A0A418Q545)
  4-CDP-2-C-methyl-D-erythritol 2-phosphate = 2-C-methyl-D-erythritol 2,4-cyclic diphosphate + CMP [RHEA:23864]
Step 5 of 6: (E)-4-hydroxy-3-methylbut-2-enyl-diphosphate synthase (flavodoxin) (EC 1.17.7.3). Genes: ispG (D3M95_06530, A0A418Q7J4)
  (2E)-4-hydroxy-3-methylbut-2-enyl diphosphate + oxidized [flavodoxin] + H2O + 2 H(+) = 2-C-methyl-D-erythritol 2,4-cyclic diphosphate + reduced [flavodoxin] [RHEA:43604]
Step 6 of 6: 4-hydroxy-3-methylbut-2-enyl diphosphate reductase (EC 1.17.7.4). Genes: ispH (D3M95_09535, A0A418Q5C6)
  dimethylallyl diphosphate + 2 oxidized [2Fe-2S]-[ferredoxin] + H2O = (2E)-4-hydroxy-3-methylbut-2-enyl diphosphate + 2 reduced [2Fe-2S]-[ferredoxin] + 2 H(+) [RHEA:24825]
  isopentenyl diphosphate + 2 oxidized [2Fe-2S]-[ferredoxin] + H2O = (2E)-4-hydroxy-3-methylbut-2-enyl diphosphate + 2 reduced [2Fe-2S]-[ferredoxin] + 2 H(+) [RHEA:24488]
